# Lipid metabolism > glycerolipid biosynthesis > triacylglycerol > acyl-CoA:diacylglycerol acyltransferase activities > acyl-CoA:diacylglycerol acyltransferase (DGAT2)

Organism: Avicennia marina
Source: MapMan bin assignment (PLAZA 5.0)

Genes assigned to this bin (2):
- MSTRG.15607
- MSTRG.3649

Identifier: 5.2.3.1.2
Parent bin: Lipid metabolism > glycerolipid biosynthesis > triacylglycerol > acyl-CoA:diacylglycerol acyltransferase activities
